Glycine, serine and threonine metabolism - Brassica rapa (field mustard)
KEGG pathway brp00260
Organism: Brassica rapa (field mustard) (Eukaryotes > Plants > Eudicots > Mustard family)
The steps and any description are KEGG's general ones. This genome's genes are matched to them by orthology.
Class: Metabolism > Amino acid metabolism

Serine is derived from 3-phospho-D-glycerate, an intermediate of glycolysis, and glycine is derived from serine. Threonine is an essential amino acid, which animals cannot synthesize. In bacteria and plants, threonine is derived from aspartate.

## Threonine biosynthesis, aspartate => homoserine => threonine (module M00018, complete in this genome)
1) L-Aspartate => 4-Phospho-L-aspartate. ATP + L-Aspartate <=> ADP + 4-Phospho-L-aspartate (R00480, EC 2.7.2.4). Catalysed by aspartate kinase: 103846584, 103851914, 103856056, 103850857; bifunctional aspartokinase / homoserine dehydrogenase 1: LOC103857732 (103857732), LOC103840260 (103840260).
2) 4-Phospho-L-aspartate => L-Aspartate 4-semialdehyde. L-Aspartate 4-semialdehyde + Orthophosphate + NADP+ <=> 4-Phospho-L-aspartate + NADPH + H+ (R02291, EC 1.2.1.11). Catalysed by aspartate-semialdehyde dehydrogenase: 103836051, 103872275.
3) L-Aspartate 4-semialdehyde <=> L-Homoserine. L-Homoserine + NAD+ <=> L-Aspartate 4-semialdehyde + NADH + H+ (R01773, EC 1.1.1.3). Catalysed by bifunctional aspartokinase / homoserine dehydrogenase 1: LOC103857732, LOC103840260. Alternatively: L-Homoserine + NADP+ <=> L-Aspartate 4-semialdehyde + NADPH + H+ (R01775, EC 1.1.1.3). Catalysed by bifunctional aspartokinase / homoserine dehydrogenase 1: LOC103857732, LOC103840260.
4) L-Homoserine => O-Phospho-L-homoserine. ATP + L-Homoserine <=> ADP + O-Phospho-L-homoserine (R01771, EC 2.7.1.39). Catalysed by homoserine kinase: 103845967, 103837797, 103874187.
5) O-Phospho-L-homoserine => L-Threonine. O-Phospho-L-homoserine + H2O <=> L-Threonine + Orthophosphate (R01466, EC 4.2.3.1). Catalysed by threonine synthase: 103853266, 103837956, 103834704, 103852803.

## Serine biosynthesis, glycerate-3P => serine (module M00020, complete in this genome)
1) 3-Phospho-D-glycerate <=> 3-Phosphonooxypyruvate. 3-Phospho-D-glycerate + NAD+ <=> 3-Phosphonooxypyruvate + NADH + H+ (R01513, EC 1.1.1.95). Catalysed by D-3-phosphoglycerate dehydrogenase / 2-oxoglutarate reductase: 103834426, 103835943, 103840754, 103859810, 103862328.
2) 3-Phosphonooxypyruvate <=> O-Phospho-L-serine. O-Phospho-L-serine + 2-Oxoglutarate <=> 3-Phosphonooxypyruvate + L-Glutamate (R04173, EC 2.6.1.52). Catalysed by phosphoserine aminotransferase: 103837814, 103834946.
3) O-Phospho-L-serine => L-Serine. O-Phospho-L-serine + H2O <=> L-Serine + Orthophosphate (R00582, EC 3.1.3.3). Catalysed by phosphoserine phosphatase: 103835892, 103872665.

## Betaine biosynthesis, choline => betaine (module M00555, complete in this genome)
1) Choline => Betaine aldehyde. Choline + Oxygen + 2 Reduced ferredoxin + 2 H+ <=> Betaine aldehyde + 2 H2O + 2 Oxidized ferredoxin (R07409, EC 1.14.15.7). Catalysed by choline monooxygenase: 103861915.
2) Betaine aldehyde => Betaine. Betaine aldehyde + NAD+ + H2O <=> Betaine + NADH + 2 H+ (R02565, EC 1.2.1.8). Catalysed by betaine-aldehyde dehydrogenase: 103873553, 103830679; aldehyde dehydrogenase family 7 member A1: 103832634. Alternatively: Betaine aldehyde + NADP+ + H2O <=> Betaine + NADPH + 2 H+ (R02566, EC 1.2.1.8). Catalysed by betaine-aldehyde dehydrogenase: 103873553, 103830679; aldehyde dehydrogenase family 7 member A1: 103832634.

## Glycine cleavage system (module M00621, complete in this genome)
1) Glycine + Lipoylprotein <=> [Protein]-S8-aminomethyldihydrolipoyllysine + CO2 (R03425, EC 1.4.4.2). Catalysed by glycine cleavage system P protein (glycine dehydrogenase): 103850153.
2) [Protein]-S8-aminomethyldihydrolipoyllysine + Tetrahydrofolate <=> Dihydrolipoylprotein + 5,10-Methylenetetrahydrofolate + Ammonia (R04125, EC 2.1.2.10). Catalysed by glycine cleavage system T protein (aminomethyltransferase): LOC103843220 (103843220), LOC103836204 (103836204).
3) Dihydrolipoylprotein => Lipoylprotein. Dihydrolipoylprotein + NAD+ <=> Lipoylprotein + NADH + H+ (R03815, EC 1.8.1.4). Catalysed by dihydrolipoyl dehydrogenase: 103869701, 103870046, 103871503, 103859689, 103860832.
4) From the substrate of step 2: Glycine + Tetrahydrofolate => Ammonia + 5,10-Methylenetetrahydrofolate. Glycine + Tetrahydrofolate + NAD+ <=> 5,10-Methylenetetrahydrofolate + Ammonia + CO2 + NADH + H+ (R01221, EC 1.4.1.27). Catalysed by glycine cleavage system P protein (glycine dehydrogenase): 103850153; dihydrolipoyl dehydrogenase: 103869701, 103870046, 103871503, 103859689, 103860832; glycine cleavage system T protein (aminomethyltransferase): LOC103843220, LOC103836204; glycine cleavage system H protein: 103840158, 103867390, 103874749, 103833647, 103857558, 103867370, 103865433.

## Betaine degradation, bacteria, betaine => pyruvate (module M00975, partly present)
1) Betaine => N,N-Dimethylglycine. Reaction R13016. No gene is listed for this step.
2) N,N-Dimethylglycine => Sarcosine. Reaction R01564 or R01565 or R13028. No gene is listed for this step.
3) Sarcosine => Glycine. Sarcosine + H2O + Oxygen <=> Glycine + Formaldehyde + Hydrogen peroxide (R00610, EC 1.5.3.1). Catalysed by sarcosine oxidase / L-pipecolate oxidase: LOC103864562 (103864562).
4) Glycine <=> L-Serine. 5,10-Methylenetetrahydrofolate + Glycine + H2O <=> Tetrahydrofolate + L-Serine (R00945, EC 2.1.2.1). Catalysed by glycine hydroxymethyltransferase: 103850860, 103856643, 103831657, 103830855, 103833148, 103834557, 103835714, 103833575, 103835059, 103863581, 103869084.
5) L-Serine => Pyruvate. L-Serine <=> Pyruvate + Ammonia (R00220, EC 4.3.1.19). Catalysed by threonine dehydratase: LOC103870493 (103870493), LOC103847839 (103847839), LOC103859270 (103859270).

## Further reactions
L-Threonine <=> Glycine. L-Threonine <=> Glycine + Acetaldehyde (R00751, EC 4.1.2.48). Catalysed by threonine aldolase: 103836381, 103843388, 103848910, 103871606.
Aminoacetone => Methylglyoxal. Aminoacetone + H2O + Oxygen <=> Methylglyoxal + Ammonia + Hydrogen peroxide (R02529, EC 1.4.3.21). Catalysed by primary-amine oxidase: LOC103868133 (103868133), LOC103871484 (103871484), LOC103848201 (103848201), LOC103833801 (103833801), LOC103833844 (103833844), LOC103865952 (103865952), LOC103858017 (103858017).
Glycine <=> Glyoxylate. Glycine + 2-Oxoglutarate <=> Glyoxylate + L-Glutamate (R00372, EC 2.6.1.4, 2.6.1.44). Catalysed by alanine-glyoxylate transaminase / (R)-3-amino-2-methylpropionate-pyruvate transaminase: 103851253, 103835108, 103865668, 103857781, 103859327, 103867109; alanine-glyoxylate transaminase / serine-glyoxylate transaminase / serine-pyruvate transaminase: 103837641, 103860370; glutamate--glyoxylate aminotransferase: 103829276, 103835672, 103831592, 103840779.
Glycine <=> L-Allothreonine. L-Allothreonine <=> Glycine + Acetaldehyde (R06171, EC 4.1.2.48). Catalysed by threonine aldolase: 103836381, 103843388, 103848910, 103871606.
L-Threonine => 2-Oxobutanoate. L-Threonine <=> 2-Oxobutanoate + Ammonia (R00996, EC 4.3.1.19). Catalysed by threonine dehydratase: LOC103870493, LOC103847839, LOC103859270.
L-Serine <=> Hydroxypyruvate. L-Serine + Pyruvate <=> Hydroxypyruvate + L-Alanine (R00585, EC 2.6.1.51). Catalysed by alanine-glyoxylate transaminase / serine-glyoxylate transaminase / serine-pyruvate transaminase: 103837641, 103860370.
L-Serine <=> Glycine. L-Serine + Glyoxylate <=> Hydroxypyruvate + Glycine (R00588, EC 2.6.1.45). Catalysed by alanine-glyoxylate transaminase / serine-glyoxylate transaminase / serine-pyruvate transaminase: 103837641, 103860370.
L-Serine <=> D-Serine (R00589, EC 5.1.1.18). Catalysed by serine racemase: LOC103853518 (103853518).
L-Serine => L-Tryptophan. L-Serine + Indoleglycerol phosphate <=> L-Tryptophan + D-Glyceraldehyde 3-phosphate + H2O (R02722, EC 4.2.1.20). Catalysed by tryptophan synthase alpha chain: 103841367, 103836728; tryptophan synthase beta chain: 103844934, 103837846, 103836224, 103836225, 103861672; tryptophan synthase beta chain: 103863791, 103850119, 103864163.
D-Glycerate <=> Hydroxypyruvate. D-Glycerate + NAD+ <=> Hydroxypyruvate + NADH + H+ (R01388, EC 1.1.1.29, 1.1.1.81). Catalysed by glycerate dehydrogenase: 103830991, 103831222; glyoxylate/hydroxypyruvate reductase: 103871992, 103830405, 103832507, 103843121.
D-Glycerate <=> Hydroxypyruvate. D-Glycerate + NADP+ <=> Hydroxypyruvate + NADPH + H+ (R01392, EC 1.1.1.79, 1.1.1.81). Catalysed by glyoxylate/hydroxypyruvate reductase: 103871992, 103830405, 103832507, 103843121.
D-Glycerate => 3-Phospho-D-glycerate. ATP + D-Glycerate <=> ADP + 3-Phospho-D-glycerate (R01514, EC 2.7.1.31). Catalysed by D-glycerate 3-kinase: LOC103832491 (103832491), LOC103830434 (103830434), LOC103853260 (103853260).
2-Phospho-D-glycerate <=> 3-Phospho-D-glycerate (R01518, EC 5.4.2.11, 5.4.2.12). Catalysed by 2,3-bisphosphoglycerate-dependent phosphoglycerate mutase: 103829348, 103853105, 103832230; 2,3-bisphosphoglycerate-independent phosphoglycerate mutase: 103836310, 103870611; 2,3-bisphosphoglycerate-dependent phosphoglycerate mutase: 103853745, 103860657, 103828089.

## Modules complete in this genome
Serine biosynthesis, glycerate-3P => serine (M00020)
Threonine biosynthesis, aspartate => homoserine => threonine (M00018)
Betaine biosynthesis, choline => betaine (M00555)
Glycine cleavage system (M00621)
